Gtf2a1
Organism: Mus musculus (translated from human by orthology)
Identifier: Q99PM3
Protein name: Transcription initiation factor IIA subunit 1

Regulation collected from pathway and interaction resources:
Tbp (TATA-box-binding protein) acts on Gtf2a1 [BioGRID, HINT, HPRD, IntAct, PhosphoSite, SPIKE, Wang; PMID 11278496, 2247058, 11509574, 12972251, 27007846, 27193682, 29111974, 30442764, 31110295, 33707221, 33795473, 33902107, 33961781, 35271311, 36201575, 36424526, 37148879, 38127763, 38604172, 7724559, 7958900, 9603936, 8006019, 16713569]
Csnk2a2 (Casein kinase II subunit alpha') activates Gtf2a1 [HPRD, HPRD-phos, NetworKIN, PhosphoPoint, PhosphoSite, SIGNOR, iPTMnet, phosphoELM; PMID 11278496, 18452278, 17570479]
Csnk2a1 (Casein kinase II subunit alpha) activates Gtf2a1 [HPRD, HPRD-phos, PhosphoPoint, PhosphoSite, SIGNOR, iPTMnet, phosphoELM; PMID 11278496, 18452278]
Tasp1 (Threonine aspartase 1) activates Gtf2a1 [HPRD, HPRD-phos, Wang; PMID 16537915]
Signalling regulators without a cited paper, each activates Gtf2a1: Actb, Arid1a, Nf1, Smarca4, Smarcc1, Smarcd1, Smarce1, Tp53 [Wang]
Foxp3 (Forkhead box protein P3) regulates transcription of Gtf2a1 [HTRIdb; PMID 20554955]
Cleavage at Asp276 by Tasp1 [HPRD; PMID 16537915]
Phosphorylation at Ser282 by Csnk2a2 [HPRD, KEA, PhosphoSite, SIGNOR, phosphoELM; PMID 11278496, 18452278, 17570479]; Csnk2a1 [HPRD, KEA, PhosphoSite, SIGNOR, phosphoELM; PMID 11278496, 18452278]; Taf1 [SIGNOR; PMID 11278496]; Tbp [KEA; PMID 11278496]
Phosphorylation at Ser283 by Taf1 [SIGNOR; PMID 11278496]; Csnk2a2 [SIGNOR; PMID 11278496]; Csnk2a1 [SIGNOR; PMID 11278496]
Phosphorylation at Ser318 by Csnk2a2 [HPRD, KEA, PhosphoSite, SIGNOR, phosphoELM; PMID 11278496, 18452278, 17570479]; Csnk2a1 [HPRD, KEA, PhosphoSite, SIGNOR, phosphoELM; PMID 11278496, 18452278]; Taf1 [SIGNOR; PMID 11278496]; Tbp [KEA; PMID 11278496]
Phosphorylation at Ser323 by Csnk2a2 [HPRD, KEA, PhosphoSite, SIGNOR, phosphoELM; PMID 11278496, 18452278]; Csnk2a1 [HPRD, KEA, PhosphoSite, SIGNOR, phosphoELM; PMID 11278496, 18452278]; Taf1 [SIGNOR; PMID 11278496]; Tbp [KEA; PMID 11278496]
Binding partners, no direction known: Creb1 [SPIKE; PMID 20936779]; Gtf2a2 [HINT, HPRD, HuRI, IntAct, SPIKE, Wang; PMID 12972251, 27007846, 27193682, 30442764, 31110295, 33707221, 33795473, 33902107, 33961781, 36201575, 36424526, 37148879, 38127763, 38604172, 7724559, 8626665, 7958900, 25416956, 31515488, 32296183]; Gtf2e1 [HPRD, Wang; PMID 11509574]; Gtf2e2 [BioGRID, HINT, HPRD, Wang; PMID 9618479, 11509574]; Gtf2f1 [HPRD, Wang; PMID 11509574]; Taf12 [HINT, Wang; PMID 30442764, 33795473]; Taf4 [HINT, HPRD, Wang; PMID 33795473, 36201575, 11564872]; Taf5 [HINT, Wang; PMID 33795473]; Taf9 [HINT, Wang; PMID 33795473]; Tbpl1 [BioGRID, HINT, HPRD, HuRI, IntAct, SPIKE; PMID 10570139, 17353931, 24835508, 33961781, 32296183]